Nitrogen metabolism - Saccharolobus shibatae
KEGG pathway sshi00910
Organism: Saccharolobus shibatae (Prokaryotes > Archaea > Thermoproteota > Saccharolobus)
The steps and any description are KEGG's general ones. This genome's genes are matched to them by orthology.
Class: Metabolism > Energy metabolism

Reactions:
  Nitric oxide => Nitrous oxide. 2 Nitric oxide + 2 Ferrocytochrome c + 2 H+ <=> Nitrous oxide + 2 Ferricytochrome c + H2O (R00294, EC 1.7.2.5). Catalysed by nitric oxide reductase subunit B: J5U23_01483.
  Ammonia => L-Glutamine. ATP + L-Glutamate + Ammonia <=> ADP + Orthophosphate + L-Glutamine (R00253, EC 6.3.1.2). Catalysed by glutamine synthetase: J5U23_00935, J5U23_01229, J5U23_03073.
  L-Glutamate <=> Ammonia. L-Glutamate + NAD+ + H2O <=> 2-Oxoglutarate + Ammonia + NADH + H+ (R00243, EC 1.4.1.3). Catalysed by glutamate dehydrogenase (NAD(P)+): J5U23_01622, J5U23_02195.
  L-Glutamate <=> Ammonia. L-Glutamate + NADP+ + H2O <=> 2-Oxoglutarate + Ammonia + NADPH + H+ (R00248, EC 1.4.1.3). Catalysed by glutamate dehydrogenase (NAD(P)+): J5U23_01622, J5U23_02195.
